Cell division > cytokinesis > endoplasmic reticulum (ER) reorganisation > ER body formation factor (NAIP)
Physcomitrium patens, MapMan bin assignment (MapMan store resource 542)

Identifier: 13.4.5.4
Parent bin: Cell division > cytokinesis > endoplasmic reticulum (ER) reorganisation

Genes assigned to this bin (9):
- pp3c14_14570v3.1
- pp3c16_18350v3.1
- pp3c1_28730v3.1
- pp3c25_2490v3.1
- pp3c25_7100v3.1
- pp3c2_9980v3.1
- pp3c5_17850v3.1
- pp3c6_16250v3.1
- pp3c6_18730v3.1
